Viral life cycle - HIV-1 - Bombus affinis (rusty patched bumble bee)
KEGG pathway baff03250
Organism: Bombus affinis (rusty patched bumble bee) (Eukaryotes > Animals > Insects > Hymenoptera)
Projected from a reference pathway through KEGG orthologs, so not all of it need apply to this organism.
Class: Genetic Information Processing > Information processing in viruses

Interactions and regulation (reference wiring, genes placed by orthology):
  Hrs binds TSG101.
  Tnpo-SR binds Cpsf6.
  Cpsf6 binds Tnpo-SR.
  Ran binds emb.
  Cdk9 phosphorylates Nelf-A group (Nelf-A, NELF-B, TH1, Nelf-E) and spt4/Spt5.

Genes:
  BicD (126920577): protein bicaudal D isoform X1 [K18739]
  Jasper (126919174): PC4 and SFRS1-interacting protein-like isoform X1 [K25057]
  126920054: putative peptidyl-prolyl cis-trans isomerase dodo [K09578; EC 5.2.1.8]
  Snr1 (126918488): SWI/SNF-related matrix-associated actin-dependent regulator of chromatin subfamily B member 1 [K11648]
  Cpsf6 (126915195): cleavage and polyadenylation specificity factor subunit 6 isoform X1 [K14398]
  Tnpo-SR (126914271): transportin-3 [K15436]
  126928623: E3 SUMO-protein ligase RanBP2-like isoform X1 [K12172; EC 2.3.2.-]
  126917465: nuclear pore complex protein Nup153 isoform X1 [K14296]
  126918869: histone acetyltransferase p300 isoform X1 [K04498; EC 2.3.1.48]
  KAT2A (126920988): histone acetyltransferase KAT2A [K06062; EC 2.3.1.48]
  Cdk9 (126915735): cyclin-dependent kinase 9 isoform X1 [K02211; EC 2.7.11.22, 2.7.11.23]
  126923492: cyclin-T isoform X1 [K15188]
  Su(Tpl) (126915407): RNA polymerase II elongation factor Ell [K15183]
  ear (126922533): protein AF-9 isoform X1 [K15187]
  Nelf-A (126924316): negative elongation factor A-like isoform X1 [K15179]
  NELF-B (126917118): negative elongation factor B [K15180]
  TH1 (126917842): negative elongation factor D isoform X1 [K15181]
  Nelf-E (126913899): negative elongation factor E [K15182]
  spt4 (126916100): transcription elongation factor SPT4-A [K15171]
  Spt5 (126924926): transcription elongation factor SPT5 [K15172]
  emb (126919721): exportin-1 [K14290]
  Ran (126917414): GTP-binding nuclear protein Ran [K07936]
  126923292: furin-like protease 1, isoforms 1/1-X/2 isoform X1 [K01349; EC 3.4.21.75]
  Hrs (126923462): hepatocyte growth factor-regulated tyrosine kinase substrate isoform X1 [K12182]
  TSG101 (126921814): tumor susceptibility gene 101 protein isoform X1 [K12183]
  Vps20 (126918491): charged multivesicular body protein 6 [K12195]
  shrb (126923251): charged multivesicular body protein 4b [K12194]
  ALiX (126914331): programmed cell death 6-interacting protein [K12200]
  Vps4 (126918620): vacuolar protein sorting-associated protein 4 [K12196]
